Acetyl-CoA biosynthesis in Roseospira visakhapatnamensis

Class: Metabolic intermediate biosynthesis. Proteins placed by automatic annotation (unreviewed entries).

Sub-pathway: acetyl-CoA from acetate
Step 1 of 2: acetate kinase (EC 2.7.2.1). Genes: ackA (GGD89_002723, A0A7W6RES0)
  acetate + ATP = acetyl phosphate + ADP [RHEA:11352]
